Organism: Glycine max
Source: MapMan bin assignment (MapMan store resource 533)

Genes assigned to this bin (3):
- LOC100788187 (RNA cytidine acetyltransferase 1)
- LOC100798712 (RNA cytidine acetyltransferase 1)
- LOC100812924 (RNA cytidine acetyltransferase 1)

MapMan bin: RNA processing > RNA modification > tRNA maturation > tRNA acetylation > tRNA cytidine acetyltransferase
Identifier: 16.2.4.11.1
Parent bin: RNA processing > RNA modification > tRNA maturation > tRNA acetylation
